A KEGG organism pathway
Organism: Coenobita brevimanus (land hermit crab)
Derived from the reference map by orthology, which does not show that the pathway is active here.
Only part of this genome's gene assignments is listed here.

## Reactions
- UDP-glucose => UDP-glucuronate. UDP-glucose + H2O + 2 NAD+ <=> UDP-glucuronate + 2 NADH + 2 H+ (R00286, EC 1.1.1.22). Catalysed by UDPglucose 6-dehydrogenase: sgl (145408059).

This pathway is O-Antigen nucleotide sugar biosynthesis - Coenobita brevimanus (land hermit crab).
KEGG pathway cbrm00541
Class: Metabolism > Glycan biosynthesis and metabolism
